KBase model GCF_000312705.1: Pentose phosphate pathway
Organism: Anabaena sp. 90
13 reactions and 15 genes.
The model file names no subsystems; reactions are grouped by the subsystem or pathway that their identifiers have in BiGG, VMH, KEGG or MetaCyc, so a group may be only a fragment of its pathway.

reaction | equation | compartment | EC | gene rule | PMID
rxn03884_c0: 2-dehydro-3-deoxy-D-gluconate-6-phosphate D-glyceraldehyde-3-phosphate-lyase | 2-Keto-3-deoxy-6-phosphogluconate <=> Pyruvate + Glyceraldehyde3-phosphate | cytosol | 4.1.2.-, 4.1.2.14 | ANA_RS00485 | -
rxn01333_c0: sedoheptulose-7-phosphate:D-glyceraldehyde-3-phosphate glyceronetransferase | Glyceraldehyde3-phosphate + Sedoheptulose7-phosphate <=> D-fructose-6-phosphate + D-Erythrose4-phosphate | cytosol | 2.2.1.2 | ANA_RS13730 and ANA_RS19935 | -
rxn00784_c0: 2-deoxy-D-ribose-5-phosphate acetaldehyde-lyase (D-glyceraldehyde-3-phosphate-forming) | deoxyribose-5-phosphate <=> Acetaldehyde + Glyceraldehyde3-phosphate | cytosol | 4.1.2.4 | ANA_RS06395 | -
rxn01200_c0: Sedoheptulose-7-phosphate:D-glyceraldehyde-3-phosphate glycolaldehyde transferase | Glyceraldehyde3-phosphate + Sedoheptulose7-phosphate <=> ribose-5-phosphate + D-Xylulose5-phosphate | cytosol | 2.2.1.1 | ANA_RS18825 and ANA_RS21880 and ANA_RS00735 | -
rxn00777_c0: D-ribose-5-phosphate aldose-ketose-isomerase | ribose-5-phosphate <=> D-Ribulose5-phosphate | cytosol | 5.3.1.6 | ANA_RS12725 | -
rxn01116_c0: D-Ribulose-5-phosphate 3-epimerase | D-Ribulose5-phosphate <=> D-Xylulose5-phosphate | cytosol | 5.1.3.1 | ANA_RS00865 | -
rxn01187_c0: D-Xylulose 5-phosphate D-glyceraldehyde-3-phosphate-lyase (adding phosphate; acetyl-phosphate-forming) | Phosphate + D-Xylulose5-phosphate => H2O + Glyceraldehyde3-phosphate + Acetylphosphate | cytosol | 4.1.2.22, 4.1.2.9 | ANA_RS05685 | -
rxn00772_c0: ATP:D-ribose 5-phosphotransferase | ATP + D-Ribose <=> ADP + H+ + ribose-5-phosphate | cytosol | 2.7.1.15 | ANA_RS03610 | -
rxn00770_c0: ATP:D-ribose-5-phosphate diphosphotransferase | ATP + ribose-5-phosphate <=> AMP + H+ + PRPP | cytosol | 2.7.6.1 | ANA_RS12755 | -
rxn01987_c0: Deoxyribokinase | ADP + H+ + deoxyribose-5-phosphate <=> ATP + Thyminose | cytosol | 2.7.1.15 | ANA_RS03610 | -
rxn01975_c0: beta-D-Glucose-6-phosphate:NADP+ 1-oxoreductase | NADP + beta-D-Glucose 6-phosphate <=> NADPH + H+ + 6-phospho-D-glucono-1-5-lactone | cytosol | 1.1.1.49 | ANA_RS14585 | -
rxn01476_c0: 6-Phospho-D-glucono-1,5-lactone lactonohydrolase | H2O + 6-phospho-D-glucono-1-5-lactone => H+ + 6-Phospho-D-gluconate | cytosol | 3.1.1.31 | ANA_RS21855 | -
rxn01115_c0: 6-Phospho-D-gluconate:NADP+ 2-oxidoreductase (decarboxylating) | NADP + 6-Phospho-D-gluconate => NADPH + CO2 + D-Ribulose5-phosphate | cytosol | 1.1.1.351, 1.1.1.44 | ANA_RS09165 | -